A KEGG organism pathway
Organism: Sulfitobacter indolifex (Prokaryotes > Bacteria > Alphaproteobacteria > Sulfitobacter)
The steps and any description are KEGG's general ones. This genome's genes are matched to them by orthology.

## Reaction sequence 1 (genes listed for only part of it)
1) L-Lysine => 5-Aminopentanamide. Reaction R00449. No gene is listed for this step.
2) 5-Aminopentanamide => 5-Aminopentanoate. Reaction R02273. No gene is listed for this step.
3) 5-Aminopentanoate <=> 5-Oxopentanoate. 5-Aminopentanoate + 2-Oxoglutarate <=> 5-Oxopentanoate + L-Glutamate (R02274, EC 2.6.1.48). Catalysed by 4-aminobutyrate aminotransferase / (S)-3-amino-2-methylpropionate transaminase / 5-aminovalerate transaminase: davT (DSM14862_00141).
4) 5-Oxopentanoate <=> Glutarate. 5-Oxopentanoate + NAD+ + H2O <=> Glutarate + NADH + H+ (R02401, EC 1.2.1.20). Catalysed by succinate-semialdehyde dehydrogenase / glutarate-semialdehyde dehydrogenase: davD (DSM14862_00324), sad_2 (DSM14862_02343), araE (DSM14862_04302).
5) Glutarate + 2-Oxoglutarate => (S)-2-Hydroxyglutarate + Succinate. Reaction R12216. No gene is listed for this step.
6) (S)-2-Hydroxyglutarate => 2-Oxoglutarate. Reaction R12217. No gene is listed for this step.
7) From the product of step 4: Glutarate => Glutaryl-CoA. Glutarate + Succinyl-CoA <=> Glutaryl-CoA + Succinate (R13035, EC 2.8.3.-). Catalysed by glutaryl-CoA transferase: uctC_2 (DSM14862_00384).
8) Glutaryl-CoA => Crotonoyl-CoA. Glutaryl-CoA + Electron-transferring flavoprotein <=> Crotonoyl-CoA + Reduced electron-transferring flavoprotein + CO2 (R02488, EC 1.3.8.6). Catalysed by glutaryl-CoA dehydrogenase: acdA_1 (DSM14862_00758).
9) Crotonoyl-CoA => (S)-3-Hydroxybutanoyl-CoA. (S)-3-Hydroxybutanoyl-CoA <=> Crotonoyl-CoA + H2O (R03026, EC 4.2.1.17). Catalysed by 3-hydroxyacyl-CoA dehydrogenase / enoyl-CoA hydratase / 3-hydroxybutyryl-CoA epimerase: fadJ_1 (DSM14862_00578), fadJ_2 (DSM14862_00737).
10) (S)-3-Hydroxybutanoyl-CoA <=> Acetoacetyl-CoA. (S)-3-Hydroxybutanoyl-CoA + NAD+ <=> Acetoacetyl-CoA + NADH + H+ (R01975, EC 1.1.1.35). Catalysed by 3-hydroxyacyl-CoA dehydrogenase / enoyl-CoA hydratase / 3-hydroxybutyryl-CoA epimerase: fadJ_1, fadJ_2.
11) Acetoacetyl-CoA => Acetyl-CoA. 2 Acetyl-CoA <=> CoA + Acetoacetyl-CoA (R00238, EC 2.3.1.9). Catalysed by acetyl-CoA C-acetyltransferase: thlA (DSM14862_00418), DSM14862_00579, phaA (DSM14862_00649), fadA_1 (DSM14862_00739), DSM14862_03028, bktB (DSM14862_03248), pcaF_2 (DSM14862_03347), pcaF_3 (DSM14862_03760).

## Further reactions
  Delta1-Piperideine-2-carboxylate => L-Pipecolate. L-Pipecolate + NADP+ <=> Delta1-Piperideine-2-carboxylate + NADPH + H+ (R02203, EC 1.5.1.21). Catalysed by delta1-piperideine-2-carboxylate reductase: DSM14862_03930.
  L-Pipecolate => (S)-2,3,4,5-Tetrahydropyridine-2-carboxylate. (S)-2,3,4,5-Tetrahydropyridine-2-carboxylate <=> L-Pipecolate (R08414). Catalysed by L-pipecolate oxidase: puuB_5 (DSM14862_03573).
  L-2-Aminoadipate 6-semialdehyde <=> L-2-Aminoadipate (R13037). Catalysed by L-aminoadipate-semialdehyde dehydrogenase: gabD_2 (DSM14862_03575).
  2-Oxoadipate => (R)-2-Hydroxyglutarate. 2-Oxoadipate + Oxygen <=> (R)-2-Hydroxyglutarate + CO2 (R13011, EC 1.13.11.93). Catalysed by 2-oxoadipate dioxygenase/decarboxylase: DSM14862_03576.
  [Dihydrolipoyllysine-residue succinyltransferase] S-glutaryldihydrolipoyllysine => Glutaryl-CoA. Glutaryl-CoA + Enzyme N6-(dihydrolipoyl)lysine <=> CoA + [Dihydrolipoyllysine-residue succinyltransferase] S-glutaryldihydrolipoyllysine (R02571, EC 2.3.1.61). Catalysed by 2-oxoglutarate dehydrogenase E2 component (dihydrolipoamide succinyltransferase): sucB (DSM14862_02496).
  Enzyme N6-(dihydrolipoyl)lysine => Enzyme N6-(lipoyl)lysine. Enzyme N6-(dihydrolipoyl)lysine + NAD+ <=> Enzyme N6-(lipoyl)lysine + NADH + H+ (R07618, EC 1.8.1.4). Catalysed by dihydrolipoyl dehydrogenase: lpd (DSM14862_01807), lpd3 (DSM14862_02501).
  L-Lysine => N6-(L-1,3-Dicarboxypropyl)-L-lysine. N6-(L-1,3-Dicarboxypropyl)-L-lysine + NAD+ + H2O <=> L-Lysine + 2-Oxoglutarate + NADH + H+ (R00715, EC 1.5.1.7). Catalysed by saccharopine dehydrogenase (NAD+, L-lysine forming): DSM14862_00456.
  D-Lysine <=> 6-Amino-2-oxohexanoate. D-Lysine + 2-Oxo acid <=> 6-Amino-2-oxohexanoate + D-Amino acid (R02851, EC 2.6.1.21). Catalysed by D-alanine transaminase: dat (DSM14862_03053).
  4-Trimethylammoniobutanal => 4-Trimethylammoniobutanoate. 4-Trimethylammoniobutanal + NAD+ + H2O <=> 4-Trimethylammoniobutanoate + NADH + H+ (R03283, EC 1.2.1.3). Catalysed by aldehyde dehydrogenase (NAD+): aldA (DSM14862_00442), ald_1 (DSM14862_01305), betB_2 (DSM14862_03867).

Name of this pathway: Lysine degradation - Sulfitobacter indolifex
KEGG pathway sinl00310
Class: Metabolism > Amino acid metabolism
